Pathway: Penicillin and cephalosporin biosynthesis - Umezawaea sp. Da 62-37
KEGG pathway ume00311
Organism: Umezawaea sp. Da 62-37 (Prokaryotes > Bacteria > Actinomycetota > Umezawaea)
Projected from a reference pathway through KEGG orthologs, so not all of it need apply to this organism.
Class: Metabolism > Biosynthesis of other secondary metabolites

[Reactions]
* Cephalosporin C => Deacetylcephalosporin C. Cephalosporin C + H2O <=> Deacetylcephalosporin C + Acetate (R03062, EC 3.1.1.41). Catalysed by cephalosporin-C deacetylase: RM788_07645, RM788_48545.
* Penicillin => Penicilloic acid. Penicillin + H2O <=> Penicilloic acid (R06363, EC 3.5.2.6). Catalysed by beta-lactamase class A: RM788_47395, bla (RM788_47405).
